A KEGG organism pathway
Organism: Petrimonas mucosa (Prokaryotes > Bacteria > Bacteroidota > Petrimonas)
Projected from a reference pathway through KEGG orthologs, so not all of it need apply to this organism.

Reactions:
beta-Alanine => Pantothenate. ATP + (R)-Pantoate + beta-Alanine <=> AMP + Diphosphate + Pantothenate (R02473, EC 6.3.2.1). Catalysed by pantoate--beta-alanine ligase: panC (ING2E5A_0659).
L-Aspartate => beta-Alanine. L-Aspartate <=> beta-Alanine + CO2 (R00489, EC 4.1.1.11). Catalysed by aspartate 1-decarboxylase: panD (ING2E5A_0658).

Name of this pathway: beta-Alanine metabolism - Petrimonas mucosa
KEGG pathway pmuc00410
Class: Metabolism > Metabolism of other amino acids
